DTTP biosynthesis in Micromonospora siamensis

Class: Pyrimidine metabolism. Proteins placed by automatic annotation (unreviewed entries).

Member: thymidylate synthase (FAD) (EC 2.1.1.148). Genes: thyX (GA0074704_2154, A0A1C5HQD3)
  dUMP + (6R)-5,10-methylene-5,6,7,8-tetrahydrofolate + NADPH + H(+) = dTMP + (6S)-5,6,7,8-tetrahydrofolate + NADP(+) [RHEA:29043]
